# Homologous recombination - Paracoccus liaowanqingii
KEGG pathway plia03440
Organism: Paracoccus liaowanqingii (Prokaryotes > Bacteria > Alphaproteobacteria > Paracoccus)
Projected from a reference pathway through KEGG orthologs, so not all of it need apply to this organism.
Only part of this genome's gene assignments is listed here.
Class: Genetic Information Processing > Replication and repair

[Genes]
- pnp (E4191_01350): polyribonucleotide nucleotidyltransferase [K00962; EC 2.7.7.8]
- ruvC (E4191_03080): crossover junction endodeoxyribonuclease RuvC [K01159; EC 3.1.21.10]
- E4191_03675: hypothetical protein [K02314; EC 5.6.2.3]
- E4191_03680: hypothetical protein [K02314; EC 5.6.2.3]
- E4191_11295: replicative DNA helicase [K02314; EC 5.6.2.3]
- E4191_10290: DNA primase [K02316; EC 2.7.7.101]
- polA (E4191_13600): DNA polymerase I [K02335; EC 2.7.7.7]
- dnaE (E4191_03075): DNA polymerase III subunit alpha [K02337; EC 2.7.7.7]
- E4191_00010: DNA polymerase III subunit beta [K02338; EC 2.7.7.7]
- E4191_13730: DNA polymerase III subunit chi [K02339; EC 2.7.7.7]
- E4191_00420: DNA polymerase III subunit delta [K02340; EC 2.7.7.7]
- E4191_05950: exonuclease [K02342; EC 2.7.7.7]
- E4191_06665: 3'-5' exonuclease [K02342; EC 2.7.7.7]
- dnaQ (E4191_14970): DNA polymerase III subunit epsilon [K02342; EC 2.7.7.7]
- E4191_09250: DNA polymerase III subunit gamma/tau [K02343; EC 2.7.7.7]
- ssb (E4191_08540): single-stranded DNA-binding protein [K03111]
- ruvA (E4191_03085): Holliday junction branch migration protein RuvA [K03550]
- ruvB (E4191_03095): Holliday junction branch migration DNA helicase RuvB [K03551; EC 5.6.2.4]
- recA (E4191_04955): recombinase RecA [K03553]
- E4191_18065: ATP-dependent RecD-like DNA helicase [K03581; EC 3.1.11.5]
- recO (E4191_01950): DNA repair protein RecO [K03584]
- recF (E4191_00015): DNA replication/repair protein RecF [K03629]
- recN (E4191_11375): DNA repair protein RecN [K03631]
- recQ (E4191_00485): DNA helicase RecQ [K03654; EC 5.6.2.4]
- recG (E4191_10340): ATP-dependent DNA helicase RecG [K03655; EC 5.6.2.4]
- E4191_02985: DNA helicase II [K03657; EC 5.6.2.4]
- E4191_05730: ATP-dependent helicase [K03657; EC 5.6.2.4]
- E4191_01765: primosomal protein N' [K04066; EC 5.6.2.4]
- recR (E4191_09260): recombination protein RecR [K06187]
- recJ (E4191_13490): single-stranded-DNA-specific exonuclease RecJ [K07462; EC 3.1.-.-]
- addA (E4191_15180): double-strand break repair helicase AddA [K16898; EC 5.6.2.4, 3.1.-.-]
- addB (E4191_15185): double-strand break repair protein AddB [K16899; EC 5.6.2.4, 3.1.-.-]
